Proline biosynthesis in Sulfuriflexus mobilis aks1

Genome GCF_003967195.1 (Gammaproteobacteria); 3 of 4 orthologous groups present.

- ProB, Glutamate 5-kinase (COG0263; EC 2.7.2.11): EL386_RS11640 (WP_126456397.1, 373 aa)
- ProA, Gamma-glutamyl phosphate reductase (COG0014; EC 1.2.1.41): EL386_RS03085 (WP_126457204.1, 418 aa)
- ProC, Pyrroline-5-carboxylate reductase (COG0345; EC 1.5.1.2): EL386_RS01465 (WP_126452576.1, 275 aa)
Not found in this genome: OCDMu (COG2423)
